Protein lipoylation via exogenous pathway in Tychaedon coryphoeus

Class: Protein modification. Proteins placed by automatic annotation (unreviewed entries).

Sub-pathway: protein N(6)-(lipoyl)lysine from lipoate
Step 2 of 2: lipoyl amidotransferase (EC 2.3.1.200). Genes: Lipt1 (CERCOR_R13233, A0A851QPL4)
  N(6)-[(R)-lipoyl]-L-lysyl-[glycine-cleavage complex H protein] + L-lysyl-[lipoyl-carrier protein] = L-lysyl-[glycine-cleavage complex H protein] + N(6)-[(R)-lipoyl]-L-lysyl-[lipoyl-carrier protein] [RHEA:16413]
  (R)-lipoyl-5'-AMP + L-lysyl-[lipoyl-carrier protein] = N(6)-[(R)-lipoyl]-L-lysyl-[lipoyl-carrier protein] + AMP + 2 H(+) [RHEA:20473]
